L-histidine degradation into L-glutamate in Xanthomonas hyacinthi

Class: Amino-acid degradation. Proteins placed by automatic annotation (unreviewed entries).

Sub-pathway: N-formimidoyl-L-glutamate from L-histidine
Step 1 of 3: histidine ammonia-lyase (EC 4.3.1.3). Genes: hutH (XhyaCFBP1156_16630, A0A2S7ESG7)
  L-histidine = trans-urocanate + NH4(+) [RHEA:21232]
Step 2 of 3: urocanate hydratase (EC 4.2.1.49). Genes: hutU (XhyaCFBP1156_16640, A0A2S7ESE8)
  4-imidazolone-5-propanoate = trans-urocanate + H2O [RHEA:13101]
Step 3 of 3: imidazolonepropionase (EC 3.5.2.7). Genes: hutI (XhyaCFBP1156_16625, A0A2S7ESH8)
  4-imidazolone-5-propanoate + H2O = N-formimidoyl-L-glutamate [RHEA:23660]
